Peptidoglycan biosynthesis in Solidesulfovibrio carbinoliphilus subsp. oakridgensis

Class: Cell wall biogenesis. Proteins placed by automatic annotation (unreviewed entries).

Member: D-alanine--D-alanine ligase (EC 6.3.2.4). Genes: ddl (DFW101_0656, G7QE17)
  2 D-alanine + ATP = D-alanyl-D-alanine + ADP + phosphate + H(+) [RHEA:11224]
Member: UDP-N-acetylmuramate dehydrogenase (EC 1.3.1.98). Genes: murB (DFW101_1524, G7Q4S2), murB (DFW101_2164, G7Q9C7)
  UDP-N-acetyl-alpha-D-muramate + NADP(+) = UDP-N-acetyl-3-O-(1-carboxyvinyl)-alpha-D-glucosamine + NADPH + H(+) [RHEA:12248]
Member: glutamate racemase (EC 5.1.1.3). Genes: murI (DFW101_1456, G7Q8X8)
  L-glutamate = D-glutamate [RHEA:12813]
Member: UDP-N-acetylmuramoyl-L-alanine--D-glutamate ligase (EC 6.3.2.9). Genes: murD (DFW101_1528, G7Q4S6)
  UDP-N-acetyl-alpha-D-muramoyl-L-alanine + D-glutamate + ATP = UDP-N-acetyl-alpha-D-muramoyl-L-alanyl-D-glutamate + ADP + phosphate + H(+) [RHEA:16429]
Member: UDP-N-acetylglucosamine 1-carboxyvinyltransferase (EC 2.5.1.7). Genes: murA (DFW101_1114, G7Q7H2)
  phosphoenolpyruvate + UDP-N-acetyl-alpha-D-glucosamine = UDP-N-acetyl-3-O-(1-carboxyvinyl)-alpha-D-glucosamine + phosphate [RHEA:18681]
Member: UDP-N-acetylmuramate--L-alanine ligase (EC 6.3.2.8). Genes: murC (DFW101_1525, G7Q4S3)
  UDP-N-acetyl-alpha-D-muramate + L-alanine + ATP = UDP-N-acetyl-alpha-D-muramoyl-L-alanine + ADP + phosphate + H(+) [RHEA:23372]
Member: UDP-N-acetylmuramoyl-L-alanyl-D-glutamate--2,6-diaminopimelate ligase (EC 6.3.2.13). Genes: murE (DFW101_1531, G7Q4S9)
  UDP-N-acetyl-alpha-D-muramoyl-L-alanyl-D-glutamate + meso-2,6-diaminopimelate + ATP = UDP-N-acetyl-alpha-D-muramoyl-L-alanyl-gamma-D-glutamyl-meso-2,6-diaminopimelate + ADP + phosphate + H(+) [RHEA:23676]
Member: peptidoglycan glycosyltransferase (EC 2.4.99.28). Genes: DFW101_1237 (G7Q4M4), rodA (DFW101_2711, G7QAG2), DFW101_3332 (G7QBA8)
  [GlcNAc-(1->4)-Mur2Ac(oyl-L-Ala-gamma-D-Glu-L-Lys-D-Ala-D-Ala)](n)-di-trans,octa-cis-undecaprenyl diphosphate + beta-D-GlcNAc-(1->4)-Mur2Ac(oyl-L-Ala-gamma-D-Glu-L-Lys-D-Ala-D-Ala)-di-trans,octa-cis-undecaprenyl diphosphate = [GlcNAc-(1->4)-Mur2Ac(oyl-L-Ala-gamma-D-Glu-L-Lys-D-Ala-D-Ala)](n+1)-di-trans,octa-cis-undecaprenyl diphosphate + di-trans,octa-cis-undecaprenyl diphosphate + H(+) [RHEA:23708]
Member: UDP-N-acetylmuramoyl-tripeptide--D-alanyl-D-alanine ligase (EC 6.3.2.10). Genes: murF (DFW101_1530, G7Q4S8)
  D-alanyl-D-alanine + UDP-N-acetyl-alpha-D-muramoyl-L-alanyl-gamma-D-glutamyl-meso-2,6-diaminopimelate + ATP = UDP-N-acetyl-alpha-D-muramoyl-L-alanyl-gamma-D-glutamyl-meso-2,6-diaminopimeloyl-D-alanyl-D-alanine + ADP + phosphate + H(+) [RHEA:28374]
Member: phospho-N-acetylmuramoyl-pentapeptide-transferase (EC 2.7.8.13). Genes: mraY (DFW101_1529, G7Q4S7)
  UDP-N-acetyl-alpha-D-muramoyl-L-alanyl-gamma-D-glutamyl-meso-2,6-diaminopimeloyl-D-alanyl-D-alanine + di-trans,octa-cis-undecaprenyl phosphate = di-trans,octa-cis-undecaprenyl diphospho-N-acetyl-alpha-D-muramoyl-L-alanyl-D-glutamyl-meso-2,6-diaminopimeloyl-D-alanyl-D-alanine + UMP [RHEA:28386]
Member: undecaprenyldiphospho-muramoylpentapeptide beta-N-acetylglucosaminyltransferase (EC 2.4.1.227). Genes: murG (DFW101_1526, G7Q4S4)
  di-trans,octa-cis-undecaprenyl diphospho-N-acetyl-alpha-D-muramoyl-L-alanyl-D-glutamyl-meso-2,6-diaminopimeloyl-D-alanyl-D-alanine + UDP-N-acetyl-alpha-D-glucosamine = di-trans,octa-cis-undecaprenyl diphospho-[N-acetyl-alpha-D-glucosaminyl-(1->4)]-N-acetyl-alpha-D-muramoyl-L-alanyl-D-glutamyl-meso-2,6-diaminopimeloyl-D-alanyl-D-alanine + UDP + H(+) [RHEA:31227]
Other members. Genes: DFW101_1201 (G7Q4I8), DFW101_2419 (G7Q5A0), murJ (DFW101_1132, G7Q7J0)
